EMBL GEMs Roseovarius nanhaiticus DSM 29590: Transport, Inner Membrane
Organism: Roseovarius nanhaiticus DSM 29590
101 reactions and 82 genes.
The model file names no subsystems; reactions are grouped by the subsystem or pathway that their identifiers have in BiGG, VMH, KEGG or MetaCyc, so a group may be only a fragment of its pathway.

- (R)-Propane-1,2-diol [periplasm] <-> (R)-Propane-1,2-diol [cytosol]. (R)-Propane-1,2-diol facilitated transport (periplasm), no gene assigned.
- 2-Acyl-sn-glycero-3-phosphoethanolamine (n-C12:0) [periplasm] -> 2-Acyl-sn-glycero-3-phosphoethanolamine (n-C12:0) [cytosol]. 2-Acyl-sn-glycero-3-phosphoethanolamine (n-C12:0) transporter via facilitated diffusion (periplasm), no gene assigned.
- 2-Acyl-sn-glycero-3-phosphoethanolamine (n-C14:0) [periplasm] -> 2-Acyl-sn-glycero-3-phosphoethanolamine (n-C14:0) [cytosol]. 2-Acyl-sn-glycero-3-phosphoethanolamine (n-C14:0) transporter via facilitated diffusion (periplasm), no gene assigned.
- 2-Acyl-sn-glycero-3-phosphoethanolamine (n-C16:1) [periplasm] -> 2-Acyl-sn-glycero-3-phosphoethanolamine (n-C16:1) [cytosol]. 2-Acyl-sn-glycero-3-phosphoethanolamine (n-C16:1) transporter via facilitated diffusion (periplasm), no gene assigned.
- 2-Acyl-sn-glycero-3-phosphoethanolamine (n-C18:1) [periplasm] -> 2-Acyl-sn-glycero-3-phosphoethanolamine (n-C18:1) [cytosol]. 2-Acyl-sn-glycero-3-phosphoethanolamine (n-C18:1) transporter via facilitated diffusion (periplasm), no gene assigned.
- 2-Acyl-sn-glycero-3-phosphoglycerol (n-C14:1) [periplasm] -> 2-Acyl-sn-glycero-3-phosphoglycerol (n-C14:1) [cytosol]. 2-Acyl-sn-glycero-3-phosphoglycerol (n-C14:1) transporter via facilitated diffusion (periplasm), no gene assigned.
- H+ [periplasm] + 2-Dehydro-D-gluconate [periplasm] -> H+ [cytosol] + 2-Dehydro-D-gluconate [cytosol]. 2DHGLCNkt tpp, no gene assigned.
- 2-Oxobutanoate [cytosol] + H+ [cytosol] -> H+ [periplasm] + 2-Oxobutanoate [periplasm]. 2-oxobutanoate transport out via proton symport (periplasm), no gene assigned.
- H+ [periplasm] + 3,4-Dihydroxybenzoate [periplasm] <-> H+ [cytosol] + 3,4-Dihydroxybenzoate [cytosol]. 3,4DHBZ1t LPAREN pp RPAREN, no gene assigned.
- H+ [periplasm] + 4-Hydroxybenzaldehyde [periplasm] -> H+ [cytosol] + 4-Hydroxybenzaldehyde [cytosol]. 4-hydroxybenzoaldehyde transport in via proton symport  (periplasm), no gene assigned.
- 5-Dehydro-D-gluconate [periplasm] + H+ [periplasm] <-> 5-Dehydro-D-gluconate [cytosol] + H+ [cytosol]. 5-Dehydro-D-gluconate transport via proton symport, reversible (periplasm), no gene assigned.
- Acetoacetate [periplasm] + H+ [periplasm] <-> Acetoacetate [cytosol] + H+ [cytosol]. Acetoacetate transport via proton symport  (periplasm), encoded by WP_076531211.1.
- Acetate [periplasm] + H+ [periplasm] <-> Acetate [cytosol] + H+ [cytosol]. Acetate reversible transport via proton symport (periplasm), no gene assigned.
- ATP [cytosol] + H2O [cytosol] + D-Alanyl-D-alanine [periplasm] -> ADP [cytosol] + D-Alanyl-D-alanine [cytosol] + H+ [cytosol] + Phosphate [cytosol]. D-alanyl-D-alanine (DalaDala) transport via ABC system (periplasm), encoded by (WP_076530142.1 and WP_076530144.1 and WP_076531029.1 and WP_076531846.1 and WP_076535448.1) or (WP_076530144.1 and WP_076531029.1 and WP_076531846.1 and WP_076533447.1 and WP_076535448.1) or (WP_076530662.1 and WP_076531026.1 and WP_076531027.1 and WP_076531029.1 and WP_076531030.1).
- L-Arabinose [periplasm] + H+ [periplasm] <-> L-Arabinose [cytosol] + H+ [cytosol]. L-arabinose transport via proton symport (periplasm), no gene assigned.
- ATP [cytosol] + H2O [cytosol] + L-Aspartate [periplasm] -> ADP [cytosol] + L-Aspartate [cytosol] + H+ [cytosol] + Phosphate [cytosol]. L-aspartate transport via ABC system (periplasm) (EC 3.6.3.21), encoded by WP_076530971.1 and WP_076530973.1 and WP_076530975.1 and WP_076530977.1.
- L-Aspartate [periplasm] + H+ [periplasm] -> L-Aspartate [cytosol] + H+ [cytosol]. L-aspartate transport in via proton symport (periplasm), encoded by WP_076535651.1 or WP_076535652.1.
- H+ [periplasm] + Butanol [periplasm] <-> H+ [cytosol] + Butanol [cytosol]. Butanol transport via proton symport (periplasm), no gene assigned.
- Butyrate (n-C4:0) [periplasm] + H+ [periplasm] <-> Butyrate (n-C4:0) [cytosol] + H+ [cytosol]. Butyrate transport via proton symport, reversible (periplasm), encoded by WP_076531211.1.
- H+ [periplasm] + Benzaldehyde [periplasm] -> H+ [cytosol] + Benzaldehyde [cytosol]. Benzaldehyde transport in via proton symport (periplasm), no gene assigned.
- ATP [cytosol] + H2O [cytosol] + Cys-Gly [periplasm] -> ADP [cytosol] + Cys-Gly [cytosol] + H+ [cytosol] + Phosphate [cytosol]. L-Cysteinylglycine (Cys-Gly) transport via ABC system (periplasm), encoded by (WP_076530142.1 and WP_076530144.1 and WP_076531029.1 and WP_076531846.1 and WP_076535448.1) or (WP_076530144.1 and WP_076531029.1 and WP_076531846.1 and WP_076533447.1 and WP_076535448.1).
- CO2 [periplasm] <-> CO2 [cytosol]. CO2 transporter via diffusion (periplasm), spontaneous (no gene).
- D-Alanine [periplasm] + H+ [periplasm] -> D-Alanine [cytosol] + H+ [cytosol]. D-alanine transport in via proton symport (periplasm), no gene assigned.
- Ethanol [periplasm] <-> Ethanol [cytosol]. Ethanol reversible transport via diffusion (periplasm), spontaneous (no gene).
- GTP [cytosol] + H2O [cytosol] + Fe2+ [periplasm] -> Fe2+ [cytosol] + GDP [cytosol] + H+ [cytosol] + Phosphate [cytosol]. Iron (II) transport via ABC system (GTP) (periplasm), encoded by WP_076532209.1.
- GTP [cytosol] + H2O [cytosol] + Fe3+ [periplasm] -> Fe3+ [cytosol] + GDP [cytosol] + H+ [cytosol] + Phosphate [cytosol]. Iron (III) transport via ABC system (GTP) (periplasm), encoded by WP_076532209.1.
- ATP [cytosol] + Enterochelin [cytosol] + H2O [cytosol] -> ADP [cytosol] + H+ [cytosol] + Phosphate [cytosol] + Enterochelin [periplasm]. Enterochelin transport2 via ABC system periplasm, encoded by WP_076532609.1.
- D-Galacturonate [periplasm] + H+ [periplasm] <-> D-Galacturonate [cytosol] + H+ [cytosol]. D-galacturonate transport via proton symport, reversible (periplasm), encoded by WP_083686997.1.
- D-Glucuronate [periplasm] + H+ [periplasm] <-> D-Glucuronate [cytosol] + H+ [cytosol]. D-glucuronate transport via proton symport, reversible (periplasm), encoded by WP_083686997.1.
- ATP [cytosol] + H2O [cytosol] + L-Glutamate [periplasm] -> ADP [cytosol] + L-Glutamate [cytosol] + H+ [cytosol] + Phosphate [cytosol]. L-glutamate transport via ABC system (periplasm) (EC 3.6.3.21), encoded by WP_076530971.1 and WP_076530973.1 and WP_076530975.1 and WP_076530977.1.
- L-Glutamate [periplasm] + H+ [periplasm] <-> L-Glutamate [cytosol] + H+ [cytosol]. L-glutamate transport via proton symport, reversible (periplasm), encoded by WP_076535651.1 or WP_076535652.1 or (WP_076530436.1 and WP_076532063.1 and WP_076534577.1).
- ATP [cytosol] + H2O [cytosol] + Glycine betaine [periplasm] -> ADP [cytosol] + Glycine betaine [cytosol] + H+ [cytosol] + Phosphate [cytosol]. Glycine betaine transport via ABC system (periplasm), encoded by WP_076534571.1 and WP_076534573.1 and WP_076534575.1.
- Glycerol [cytosol] <-> Glycerol [periplasm]. Glycerol transport via channel (periplasm), spontaneous (no gene).
- ATP [cytosol] + H2O [cytosol] + Reduced glutathione [periplasm] -> ADP [cytosol] + Reduced glutathione [cytosol] + H+ [cytosol] + Phosphate [cytosol]. Reduced glutathione via ABC system (periplasm), encoded by (WP_076530138.1 and WP_076530144.1 and WP_076530666.1 and WP_076535450.1) or (WP_076530138.1 and WP_076530666.1 and WP_076535450.1 and WP_076535451.1) or (WP_076530138.1 and WP_076531850.1 and WP_076535450.1 and WP_076535451.1).
- Guanine [periplasm] <-> Guanine [cytosol]. Guanine transport via diffusion (periplasm), no gene assigned.
- H2O [periplasm] <-> H2O [cytosol]. H2O transport via diffusion (periplasm), spontaneous (no gene).
- H2 [periplasm] <-> H2 [cytosol]. Hydrogen transport diffusion (periplasm), spontaneous (no gene).
- H+ [periplasm] + Hexanoate (n-C6:0) [periplasm] <-> H+ [cytosol] + Hexanoate (n-C6:0) [cytosol]. Hexanoate transport via proton symport, reversible (periplasm), encoded by WP_076531211.1.
- ATP [cytosol] + H2O [cytosol] + L-Histidine [periplasm] -> ADP [cytosol] + H+ [cytosol] + L-Histidine [cytosol] + Phosphate [cytosol]. L-histidine transport via ABC system (periplasm) (EC 3.6.3.21), encoded by WP_076530971.1 and WP_076530973.1 and WP_076530975.1 and WP_076530977.1.
- ATP [cytosol] + H2O [cytosol] + L-Isoleucine [periplasm] -> ADP [cytosol] + H+ [cytosol] + L-Isoleucine [cytosol] + Phosphate [cytosol]. L-isoleucine transport via ABC system (periplasm), encoded by (WP_076530971.1 and WP_076530973.1 and WP_076530975.1 and WP_076530977.1) or (WP_076530515.1 and WP_076530519.1 and WP_076530521.1 and WP_076531885.1 and WP_083687191.1) or (WP_076530515.1 and WP_076530521.1 and WP_076531885.1 and WP_076531887.1 and WP_083687191.1) or (WP_076530515.1 and WP_076532797.1 and WP_076535665.1 and WP_083687190.1 and WP_083687191.1).
- H+ [cytosol] + Indole [cytosol] -> H+ [periplasm] + Indole [periplasm]. Indole transport via proton symport, irreversible (periplasm), encoded by WP_076530452.1 or WP_076531151.1 or (WP_076530450.1 and WP_076533791.1).
- ATP [cytosol] + H2O [cytosol] + KDO(2)-lipid IV(A) [cytosol] -> ADP [cytosol] + H+ [cytosol] + Phosphate [cytosol] + KDO(2)-lipid IV(A) [periplasm]. KDO(2)-lipid IV A transport via ABC system (periplasm), encoded by WP_076531931.1 or WP_076533794.1.
- ATP [cytosol] + H2O [cytosol] + L-Leucine [periplasm] -> ADP [cytosol] + H+ [cytosol] + L-Leucine [cytosol] + Phosphate [cytosol]. L-leucine transport via ABC system (periplasm), encoded by (WP_076530971.1 and WP_076530973.1 and WP_076530975.1 and WP_076530977.1) or (WP_076531885.1 and WP_076531887.1 and WP_076535666.1 and WP_083687191.1) or (WP_076530515.1 and WP_076530519.1 and WP_076530521.1 and WP_076531885.1 and WP_083687191.1) or (WP_076530515.1 and WP_076530521.1 and WP_076531885.1 and WP_076531887.1 and WP_083687191.1) or (WP_076530515.1 and WP_076532797.1 and WP_076535665.1 and WP_083687190.1 and WP_083687191.1).
- Methanol [periplasm] <-> Methanol [cytosol]. Methanol reversible transport via diffusion (periplasm), spontaneous (no gene).
- ATP [cytosol] + H2O [cytosol] + L-Methionine [periplasm] -> ADP [cytosol] + H+ [cytosol] + L-Methionine [cytosol] + Phosphate [cytosol]. L-methionine transport via ABC system (periplasm), encoded by (WP_076532521.1 and WP_076532523.1) or (WP_076530971.1 and WP_076530973.1 and WP_076530975.1 and WP_076530977.1).
- Nicotinate [periplasm] -> Nicotinate [cytosol]. Nicotinic acid uptake (periplasm), no gene assigned.
- Formate [cytosol] + Oxalate [periplasm] <-> Oxalate [cytosol] + Formate [periplasm]. Oxalate:Formate antiporter (periplasm), no gene assigned.
- ATP [cytosol] + H2O [cytosol] + 1,2-didodecanoyl-sn-glycerol 3-phosphate [cytosol] -> ADP [cytosol] + H+ [cytosol] + Phosphate [cytosol] + 1,2-didodecanoyl-sn-glycerol 3-phosphate [periplasm]. Phosphatidate transport via ABC system (n-C12:0, periplasm), encoded by WP_076531931.1 or WP_076533794.1.
- ATP [cytosol] + H2O [cytosol] + 1,2-ditetradecanoyl-sn-glycerol 3-phosphate [cytosol] -> ADP [cytosol] + H+ [cytosol] + Phosphate [cytosol] + 1,2-ditetradecanoyl-sn-glycerol 3-phosphate [periplasm]. Phosphatidate transport via ABC system (n-C14:0, periplasm), encoded by WP_076531931.1 or WP_076533794.1.
- ATP [cytosol] + H2O [cytosol] + 1,2-ditetradec-7-enoyl-sn-glycerol 3-phosphate [cytosol] -> ADP [cytosol] + H+ [cytosol] + Phosphate [cytosol] + 1,2-ditetradec-7-enoyl-sn-glycerol 3-phosphate [periplasm]. Phosphatidate transport via ABC system (n-C14:1, periplasm), encoded by WP_076531931.1 or WP_076533794.1.
- ATP [cytosol] + H2O [cytosol] + 1,2-dihexadecanoyl-sn-glycerol 3-phosphate [cytosol] -> ADP [cytosol] + H+ [cytosol] + Phosphate [cytosol] + 1,2-dihexadecanoyl-sn-glycerol 3-phosphate [periplasm]. Phosphatidate transport via ABC system (n-C16:0, periplasm), encoded by WP_076531931.1 or WP_076533794.1.
- ATP [cytosol] + H2O [cytosol] + 1,2-dihexadec-9-enoyl-sn-glycerol 3-phosphate [cytosol] -> ADP [cytosol] + H+ [cytosol] + Phosphate [cytosol] + 1,2-dihexadec-9-enoyl-sn-glycerol 3-phosphate [periplasm]. Phosphatidate transport via ABC system (n-C16:1, periplasm), encoded by WP_076531931.1 or WP_076533794.1.
- ATP [cytosol] + H2O [cytosol] + 1,2-dioctadecanoyl-sn-glycerol 3-phosphate [cytosol] -> ADP [cytosol] + H+ [cytosol] + Phosphate [cytosol] + 1,2-dioctadecanoyl-sn-glycerol 3-phosphate [periplasm]. Phosphatidate transport via ABC system (n-C18:0, periplasm), encoded by WP_076531931.1 or WP_076533794.1.
- ATP [cytosol] + H2O [cytosol] + 1,2-dioctadec-11-enoyl-sn-glycerol 3-phosphate [cytosol] -> ADP [cytosol] + H+ [cytosol] + Phosphate [cytosol] + 1,2-dioctadec-11-enoyl-sn-glycerol 3-phosphate [periplasm]. Phosphatidate transport via ABC system (n-C18:1, periplasm), encoded by WP_076531931.1 or WP_076533794.1.
- ATP [cytosol] + H2O [cytosol] + Phosphatidylethanolamine (didodecanoyl, n-C12:0) [cytosol] -> ADP [cytosol] + H+ [cytosol] + Phosphate [cytosol] + Phosphatidylethanolamine (didodecanoyl, n-C12:0) [periplasm]. Phosphatidylethanolamine transport via ABC system (n-C12:0, periplasm), encoded by WP_076531931.1 or WP_076533794.1.
- ATP [cytosol] + H2O [cytosol] + Phosphatidylethanolamine (ditetradecanoyl, n-C14:0) [cytosol] -> ADP [cytosol] + H+ [cytosol] + Phosphate [cytosol] + Phosphatidylethanolamine (ditetradecanoyl, n-C14:0) [periplasm]. Phosphatidylethanolamine transport via ABC system (n-C14:0, periplasm), encoded by WP_076531931.1 or WP_076533794.1.
- ATP [cytosol] + H2O [cytosol] + Phosphatidylethanolamine (ditetradec-7-enoyl, n-C14:1) [cytosol] -> ADP [cytosol] + H+ [cytosol] + Phosphate [cytosol] + Phosphatidylethanolamine (ditetradec-7-enoyl, n-C14:1) [periplasm]. Phosphatidylethanolamine transport via ABC system (n-C14:1, periplasm), encoded by WP_076531931.1 or WP_076533794.1.
- ATP [cytosol] + H2O [cytosol] + Phosphatidylethanolamine (dihexadecanoyl, n-C16:0) [cytosol] -> ADP [cytosol] + H+ [cytosol] + Phosphate [cytosol] + Phosphatidylethanolamine (dihexadecanoyl, n-C16:0) [periplasm]. Phosphatidylethanolamine transport via ABC system (n-C16:0, periplasm), encoded by WP_076531931.1 or WP_076533794.1.
- ATP [cytosol] + H2O [cytosol] + Phosphatidylethanolamine (dihexadec-9enoyl, n-C16:1) [cytosol] -> ADP [cytosol] + H+ [cytosol] + Phosphate [cytosol] + Phosphatidylethanolamine (dihexadec-9enoyl, n-C16:1) [periplasm]. Phosphatidylethanolamine transport via ABC system (n-C16:1, periplasm), encoded by WP_076531931.1 or WP_076533794.1.
- ATP [cytosol] + H2O [cytosol] + Phosphatidylethanolamine (dioctadecanoyl, n-C18:0) [cytosol] -> ADP [cytosol] + H+ [cytosol] + Phosphate [cytosol] + Phosphatidylethanolamine (dioctadecanoyl, n-C18:0) [periplasm]. Phosphatidylethanolamine transport via ABC system (n-C18:0, periplasm), encoded by WP_076531931.1 or WP_076533794.1.
- ATP [cytosol] + H2O [cytosol] + Phosphatidylethanolamine (dioctadec-11-enoyl, n-C18:1) [cytosol] -> ADP [cytosol] + H+ [cytosol] + Phosphate [cytosol] + Phosphatidylethanolamine (dioctadec-11-enoyl, n-C18:1) [periplasm]. Phosphatidylethanolamine transport via ABC system (n-C18:1, periplasm), encoded by WP_076531931.1 or WP_076533794.1.
- ATP [cytosol] + H2O [cytosol] + Phosphatidylglycerol (didodecanoyl, n-C12:0) [cytosol] -> ADP [cytosol] + H+ [cytosol] + Phosphate [cytosol] + Phosphatidylglycerol (didodecanoyl, n-C12:0) [periplasm]. Phosphatidylglycerol transport via ABC system (n-C12:0, periplasm), encoded by WP_076531931.1 or WP_076533794.1.
- ATP [cytosol] + H2O [cytosol] + Phosphatidylglycerol (ditetradecanoyl, n-C14:0) [cytosol] -> ADP [cytosol] + H+ [cytosol] + Phosphate [cytosol] + Phosphatidylglycerol (ditetradecanoyl, n-C14:0) [periplasm]. Phosphatidylglycerol transport via ABC system (n-C14:0, periplasm), encoded by WP_076531931.1 or WP_076533794.1.
- ATP [cytosol] + H2O [cytosol] + Phosphatidylglycerol (ditetradec-7-enoyl, n-C14:1) [cytosol] -> ADP [cytosol] + H+ [cytosol] + Phosphate [cytosol] + Phosphatidylglycerol (ditetradec-7-enoyl, n-C14:1) [periplasm]. Phosphatidylglycerol transport via ABC system (n-C14:1, periplasm), encoded by WP_076531931.1 or WP_076533794.1.
- ATP [cytosol] + H2O [cytosol] + Phosphatidylglycerol (dihexadecanoyl, n-C16:0) [cytosol] -> ADP [cytosol] + H+ [cytosol] + Phosphate [cytosol] + Phosphatidylglycerol (dihexadecanoyl, n-C16:0) [periplasm]. Phosphatidylglycerol transport via ABC system (n-C16:0, periplasm), encoded by WP_076531931.1 or WP_076533794.1.
- ATP [cytosol] + H2O [cytosol] + Phosphatidylglycerol (dihexadec-9-enoyl, n-C16:1) [cytosol] -> ADP [cytosol] + H+ [cytosol] + Phosphate [cytosol] + Phosphatidylglycerol (dihexadec-9-enoyl, n-C16:1) [periplasm]. Phosphatidylglycerol transport via ABC system (n-C16:1, periplasm), encoded by WP_076531931.1 or WP_076533794.1.
- ATP [cytosol] + H2O [cytosol] + Phosphatidylglycerol (dioctadecanoyl, n-C18:0) [cytosol] -> ADP [cytosol] + H+ [cytosol] + Phosphate [cytosol] + Phosphatidylglycerol (dioctadecanoyl, n-C18:0) [periplasm]. Phosphatidylglycerol transport via ABC system (n-C18:0, periplasm), encoded by WP_076531931.1 or WP_076533794.1.
- ATP [cytosol] + H2O [cytosol] + Phosphatidylglycerol (dioctadec-11-enoyl, n-C18:1) [cytosol] -> ADP [cytosol] + H+ [cytosol] + Phosphate [cytosol] + Phosphatidylglycerol (dioctadec-11-enoyl, n-C18:1) [periplasm]. Phosphatidylglycerol transport via ABC system (n-C18:1, periplasm), encoded by WP_076531931.1 or WP_076533794.1.
- ATP [cytosol] + H2O [cytosol] + Phosphatidylglycerophosphate (didodecanoyl, n-C12:0) [cytosol] -> ADP [cytosol] + H+ [cytosol] + Phosphate [cytosol] + Phosphatidylglycerophosphate (didodecanoyl, n-C12:0) [periplasm]. Phosphatidylglycerophosphate transport via ABC system (n-C12:0, periplasm), encoded by WP_076531931.1 or WP_076533794.1.
- ATP [cytosol] + H2O [cytosol] + Phosphatidylglycerophosphate (ditetradecanoyl, n-C14:0) [cytosol] -> ADP [cytosol] + H+ [cytosol] + Phosphate [cytosol] + Phosphatidylglycerophosphate (ditetradecanoyl, n-C14:0) [periplasm]. Phosphatidylglycerophosphate transport via ABC system (n-C14:0, periplasm), encoded by WP_076531931.1 or WP_076533794.1.
- ATP [cytosol] + H2O [cytosol] + Phosphatidylglycerophosphate (ditetradec-7-enoyl, n-C14:1) [cytosol] -> ADP [cytosol] + H+ [cytosol] + Phosphate [cytosol] + Phosphatidylglycerophosphate (ditetradec-7-enoyl, n-C14:1) [periplasm]. Phosphatidylglycerophosphate transport via ABC system (n-C14:1, periplasm), encoded by WP_076531931.1 or WP_076533794.1.
- ATP [cytosol] + H2O [cytosol] + Phosphatidylglycerophosphate (dihexadecanoyl, n-C16:0) [cytosol] -> ADP [cytosol] + H+ [cytosol] + Phosphate [cytosol] + Phosphatidylglycerophosphate (dihexadecanoyl, n-C16:0) [periplasm]. Phosphatidylglycerophosphate transport via ABC system (n-C16:0, periplasm), encoded by WP_076531931.1 or WP_076533794.1.
- ATP [cytosol] + H2O [cytosol] + Phosphatidylglycerophosphate (dihexadec-9-enoyl, n-C16:1) [cytosol] -> ADP [cytosol] + H+ [cytosol] + Phosphate [cytosol] + Phosphatidylglycerophosphate (dihexadec-9-enoyl, n-C16:1) [periplasm]. Phosphatidylglycerophosphate transport via ABC system (n-C16:1, periplasm), encoded by WP_076531931.1 or WP_076533794.1.
- ATP [cytosol] + H2O [cytosol] + Phosphatidylglycerophosphate (dioctadecanoyl, n-C18:0) [cytosol] -> ADP [cytosol] + H+ [cytosol] + Phosphate [cytosol] + Phosphatidylglycerophosphate (dioctadecanoyl, n-C18:0) [periplasm]. Phosphatidylglycerophosphate transport via ABC system (n-C18:0, periplasm), encoded by WP_076531931.1 or WP_076533794.1.
- ATP [cytosol] + H2O [cytosol] + Phosphatidylglycerophosphate (dioctadec-11-enoyl, n-C18:1) [cytosol] -> ADP [cytosol] + H+ [cytosol] + Phosphate [cytosol] + Phosphatidylglycerophosphate (dioctadec-11-enoyl, n-C18:1) [periplasm]. Phosphatidylglycerophosphate transport via ABC system (n-C18:1, periplasm), encoded by WP_076531931.1 or WP_076533794.1.
- 3 Sodium [periplasm] + Phosphate [periplasm] -> 3 Sodium [cytosol] + Phosphate [cytosol]. Phosphate transport in via three Na+ symporter (periplasm), encoded by WP_076535367.1.
- Sodium [periplasm] + Propionate (n-C3:0) [periplasm] -> Sodium [cytosol] + Propionate (n-C3:0) [cytosol]. Na+/Propionate symporter (periplasm), no gene assigned.
- ATP [cytosol] + H2O [cytosol] + L-Proline [periplasm] -> ADP [cytosol] + H+ [cytosol] + Phosphate [cytosol] + L-Proline [cytosol]. L-proline transport via ABC system (periplasm), encoded by (WP_076534571.1 and WP_076534573.1 and WP_076534575.1) or (WP_076530971.1 and WP_076530973.1 and WP_076530975.1 and WP_076530977.1).
- H+ [periplasm] + L-Proline [periplasm] <-> H+ [cytosol] + L-Proline [cytosol]. L-proline reversible transport via proton symport (periplasm), no gene assigned.
- ATP [cytosol] + H2O [cytosol] + L-Prolinylglycine [periplasm] -> ADP [cytosol] + H+ [cytosol] + Phosphate [cytosol] + L-Prolinylglycine [cytosol]. L-Prolinylglycine (Pro-Gly) transport via ABC system (periplasm), encoded by (WP_076530142.1 and WP_076530144.1 and WP_076531029.1 and WP_076531846.1 and WP_076535448.1) or (WP_076530144.1 and WP_076531029.1 and WP_076531846.1 and WP_076533447.1 and WP_076535448.1).
- ATP [cytosol] + H2O [cytosol] + Putrescine [periplasm] -> ADP [cytosol] + H+ [cytosol] + Phosphate [cytosol] + Putrescine [cytosol]. Putrescine transport via ABC system (periplasm) (EC 3.6.3.31), encoded by WP_076530192.1 or (WP_076530184.1 and WP_076530186.1 and WP_076530190.1 and WP_076530192.1) or (WP_076530203.1 and WP_076530205.1 and WP_076530206.1 and WP_076530208.1) or (WP_076530203.1 and WP_076530205.1 and WP_076530206.1 and WP_076534714.1) or (WP_076530205.1 and WP_076530206.1 and WP_076533256.1 and WP_076534714.1) or (WP_076531262.1 and WP_076533279.1 and WP_076533721.1 and WP_076534712.1).
- Ornithine [cytosol] + Putrescine [periplasm] <-> Putrescine [cytosol] + Ornithine [periplasm]. Putrescine/ornithine antiporter (periplasm), no gene assigned.
- Ornithine [cytosol] + L-Arginine [periplasm] <-> L-Arginine [cytosol] + Ornithine [periplasm]. Arginine/ornithine antiporter (periplasm), encoded by WP_076531965.1.
- L-Arginine [cytosol] + H+ [periplasm] -> H+ [cytosol] + L-Arginine [periplasm]. L-arginine transport out via proton antiport (cytoplasm to periplasm), encoded by WP_076535611.1.
- ATP [cytosol] + H2O [cytosol] + L-Arginine [periplasm] -> ADP [cytosol] + L-Arginine [cytosol] + H+ [cytosol] + Phosphate [cytosol]. L-arginine transport via ABC system (periplasm) (EC 3.6.3.21), encoded by (WP_076530438.1 and WP_076532773.1 and WP_076532775.1) or (WP_076530438.1 and WP_076532773.1 and WP_076532774.1 and WP_076532775.1) or (WP_076530971.1 and WP_076530973.1 and WP_076530975.1 and WP_076530977.1) or (WP_076532773.1 and WP_076532774.1 and WP_076532775.1 and WP_076532776.1).
- ATP [cytosol] + H2O [cytosol] + Ornithine [periplasm] -> ADP [cytosol] + H+ [cytosol] + Ornithine [cytosol] + Phosphate [cytosol]. Ornithine transport via ABC system (periplasm) (EC 3.6.3.21), encoded by (WP_076530438.1 and WP_076532773.1 and WP_076532775.1) or (WP_076530438.1 and WP_076532773.1 and WP_076532774.1 and WP_076532775.1) or (WP_076532773.1 and WP_076532774.1 and WP_076532775.1 and WP_076532776.1).
- H+ [periplasm] + Pyruvate [periplasm] <-> H+ [cytosol] + Pyruvate [cytosol]. Pyruvate reversible transport via proton symport (periplasm), no gene assigned.
- ATP [cytosol] + H2O [cytosol] + Salmochelin-S4 [cytosol] -> ADP [cytosol] + H+ [cytosol] + Phosphate [cytosol] + Salmochelin-S4 [periplasm]. Salmochelin S4 transport via ABC system periplasm, encoded by WP_076532609.1.
- D-tartrate [periplasm] <-> D-tartrate [cytosol]. D Tartrate facilitated transport periplasm, no gene assigned.
- Toluene [periplasm] <-> Toluene [cytosol]. Toluene transport via diffusion, no gene assigned.
- H+ [periplasm] + 4-Hydroxybenzoate [periplasm] <-> 4-Hydroxybenzoate [cytosol] + H+ [cytosol]. UHBZ1t LPAREN pp RPAREN, no gene assigned.
- ATP [cytosol] + H2O [cytosol] + L-Valine [periplasm] -> ADP [cytosol] + H+ [cytosol] + Phosphate [cytosol] + L-Valine [cytosol]. L-valine transport via ABC system (periplasm), encoded by (WP_076530971.1 and WP_076530973.1 and WP_076530975.1 and WP_076530977.1) or (WP_076530515.1 and WP_076530519.1 and WP_076530521.1 and WP_076531885.1 and WP_083687191.1) or (WP_076530515.1 and WP_076530521.1 and WP_076531885.1 and WP_076531887.1 and WP_083687191.1) or (WP_076530515.1 and WP_076532797.1 and WP_076535665.1 and WP_083687190.1 and WP_083687191.1).
- H+ [periplasm] + Vanillate [periplasm] <-> H+ [cytosol] + Vanillate [cytosol]. Vanillateproton symport transport, no gene assigned.
- ATP [cytosol] + H2O [cytosol] + L-Cysteine [periplasm] -> ADP [cytosol] + L-Cysteine [cytosol] + H+ [cytosol] + Phosphate [cytosol]. L-cysteine uptake via ABC system (periplasm) (EC 3.6.3.21), encoded by WP_076531044.1 and WP_076531046.1 and WP_076531048.1.
- L-Cysteine [cytosol] -> L-Cysteine [periplasm]. L-cysteine export via facilitated transport, encoded by WP_076533248.1 or WP_083686943.1 or WP_083687017.1.
- ATP [cytosol] + H2O [cytosol] + L-Lysine [periplasm] -> ADP [cytosol] + H+ [cytosol] + L-Lysine [cytosol] + Phosphate [cytosol]. L-lysine transport via ABC system (periplasm) (EC 3.6.3.21), encoded by (WP_076530438.1 and WP_076532773.1 and WP_076532775.1) or (WP_076530438.1 and WP_076532773.1 and WP_076532774.1 and WP_076532775.1) or (WP_076532773.1 and WP_076532774.1 and WP_076532775.1 and WP_076532776.1) or (WP_076532773.1 and WP_076532774.1 and WP_076534162.1 and WP_076534165.1).
- L-Lysine [cytosol] + H+ [periplasm] -> H+ [cytosol] + L-Lysine [periplasm]. L-lysine transport out via proton antiport (cytoplasm to periplasm), encoded by WP_076535611.1 or WP_083687052.1.
- ATP [cytosol] + H2O [cytosol] + Spermidine [periplasm] -> ADP [cytosol] + H+ [cytosol] + Phosphate [cytosol] + Spermidine [cytosol]. Spermidine transport via ABC system (periplasm) (EC 3.6.3.31), encoded by (WP_076530184.1 and WP_076530186.1 and WP_076530190.1 and WP_076530192.1) or (WP_076531262.1 and WP_076533279.1 and WP_076533721.1 and WP_076534712.1).
- Spermidine [cytosol] + H+ [periplasm] -> H+ [cytosol] + Spermidine [periplasm]. Spermidine transport out via proton antiport (periplasm), no gene assigned.
- ATP [cytosol] + H2O [cytosol] + L-Threonine [periplasm] -> ADP [cytosol] + H+ [cytosol] + Phosphate [cytosol] + L-Threonine [cytosol]. L-threonine transport via ABC system (periplasm), encoded by (WP_076530515.1 and WP_076530519.1 and WP_076530521.1 and WP_076531885.1 and WP_083687191.1) or (WP_076530515.1 and WP_076530521.1 and WP_076531885.1 and WP_076531887.1 and WP_083687191.1).
- L-Threonine [cytosol] + H+ [periplasm] -> H+ [cytosol] + L-Threonine [periplasm]. L-threonine efflux transport via proton antiport (periplasm), encoded by WP_076532753.1 or WP_076535299.1.